Pathway: Autophagy - yeast - Vairimorpha ceranae
KEGG pathway nce04138
Organism: Vairimorpha ceranae (Eukaryotes > Fungi > Fungi incertae sedis > Microsporidia)
The steps and any description are KEGG's general ones. This genome's genes are matched to them by orthology.
Class: Cellular Processes > Transport and catabolism

Genes:
NCER_100379: hypothetical protein [K00654; EC 2.3.1.50]
NCER_100800: hypothetical protein [K00654; EC 2.3.1.50]
NCER_100437: hypothetical protein [K04382; EC 3.1.3.16]
NCER_101782: hypothetical protein [K03237]
NCER_101822: hypothetical protein [K08516]
NCER_100455: hypothetical protein [K06027; EC 3.6.4.6]
NCER_101567: hypothetical protein [K15296]
NCER_100826: hypothetical protein [K01336; EC 3.4.21.48, 3.4.21.-]
